Organism: Lactuca sativa
Source: MapMan bin assignment (PLAZA 5.0)

Genes assigned to this bin (1):
- Lsat_1_v5_gn_5_188000

MapMan bin: Protein modification > methylation > type-II arginine N-methyltransferase (PRMT7)
Identifier: 18.10.3
Parent bin: Protein modification > methylation
